Organism: Limnohabitans planktonicus II-D5. Proteins placed by automatic annotation (unreviewed entries).

Sub-pathway: protoheme from protoporphyrin-IX
Step 1 of 1: protoporphyrin ferrochelatase (EC 4.98.1.1); coproporphyrin ferrochelatase (EC 4.99.1.9). Genes: hemH (H663_005975, A0A2T7UG70)
  heme b + 2 H(+) = protoporphyrin IX + Fe(2+) [RHEA:22584]
  Fe-coproporphyrin III + 2 H(+) = coproporphyrin III + Fe(2+) [RHEA:49572]

Pathway: protoheme biosynthesis (porphyrin-containing compound metabolism) in Limnohabitans planktonicus II-D5.
